Pathway: Quorum sensing - Aquibium oceanicum
KEGG pathway meso02024
Organism: Aquibium oceanicum (Prokaryotes > Bacteria > Alphaproteobacteria > Aquibium)
The steps and any description are KEGG's general ones. This genome's genes are matched to them by orthology.
Only part of this genome's gene assignments is listed here.
Class: Cellular Processes > Cellular community - prokaryotes

Genes:
BSQ44_04295: long-chain-fatty-acid---CoA ligase [K01897; EC 6.2.1.3]
BSQ44_18810: long-chain-fatty-acid---CoA ligase [K01897; EC 6.2.1.3]
BSQ44_20750: long-chain-fatty-acid---CoA ligase [K01897; EC 6.2.1.3]
BSQ44_22195: long-chain-fatty-acid---CoA ligase [K01897; EC 6.2.1.3]
BSQ44_22365: long-chain-fatty-acid---CoA ligase [K01897; EC 6.2.1.3]
BSQ44_04740: ABC transporter ATP-binding protein [K01995]
BSQ44_08155: hypothetical protein [K01995]
livF (BSQ44_08160): branched-chain amino acid ABC transporter ATP-binding protein [K01996]
BSQ44_15135: ABC transporter ATP-binding protein [K01996]
BSQ44_18520: ABC transporter ATP-binding protein [K01996]
BSQ44_19325: ABC transporter ATP-binding protein [K01996]
BSQ44_07700: branched-chain amino acid ABC transporter permease [K01998]
BSQ44_07790: branched-chain amino acid ABC transporter substrate-binding protein [K01999]
BSQ44_10130: hypothetical protein [K01999]
BSQ44_20080: peptide ABC transporter ATP-binding protein [K02031]
BSQ44_11325: peptide ABC transporter [K02033]
BSQ44_22005: hypothetical protein [K02033]
BSQ44_20850: spermidine/putrescine ABC transporter permease [K02053]
BSQ44_22120: acriflavin resistance protein [K02054]
BSQ44_14350: preprotein translocase subunit YajC [K03210]
BSQ44_15190: RNA chaperone Hfq [K03666]
BSQ44_13245: phenazine biosynthesis protein PhzF [K06998; EC 5.3.3.17]
BSQ44_06670: transcriptional repressor [K09823]
BSQ44_20300: LuxR family transcriptional regulator [K18098]
